MapMan bin: Phytohormone action > signalling peptides > NCRP (non-cysteine-rich-peptide) category > TDL-peptide activity > TDL-peptide receptor (EMS1/MSP1)
Species: Marchantia polymorpha
Database: MapMan bin assignment (PLAZA 5.0)
Identifier: 11.10.1.7.2
Parent bin: Phytohormone action > signalling peptides > NCRP (non-cysteine-rich-peptide) category > TDL-peptide activity

Genes assigned to this bin (1):
- Mapoly0011s0213
